MapMan bin: Cytoskeleton organisation > microfilament network > actin polymerisation > actin-depolymerizing factor (ADF)
Species: Brassica oleracea
Database: MapMan bin assignment (PLAZA 5.0)
Identifier: 20.2.2.8
Parent bin: Cytoskeleton organisation > microfilament network > actin polymerisation

Genes assigned to this bin (18):
- BolC8t48625H
- BolC9t52987H
- BolC2t08119H
- BolC3t13781H
- BolC5t28820H
- BolC9t57059H
- BolC1t00378H
- BolC3t14232H
- BolC8t52897H
- BolC3t19294H
- BolC1t02037H
- BolC6t35382H
- BolC7t46511H
- BolC2t07302H
- BolC3t13784H
- BolC7t45930H
- BolC2t07301H
- BolC9t58110H
